Amino sugar and nucleotide sugar metabolism - Andreesenella formicacetica
KEGG pathway cfm00520
Organism: Andreesenella formicacetica (Prokaryotes > Bacteria > Clostridia > Andreesenella)
Projected from a reference pathway through KEGG orthologs, so not all of it need apply to this organism.
Class: Metabolism > Glycan biosynthesis and metabolism

UDP-MurNAc biosynthesis, Fru-6P => UDP-MurNAc (module M00995, complete in this genome)
1. D-Fructose 6-phosphate => D-Glucosamine 6-phosphate. L-Glutamine + D-Fructose 6-phosphate <=> L-Glutamate + D-Glucosamine 6-phosphate (R00768, EC 2.6.1.16). Catalysed by glutamine---fructose-6-phosphate transaminase (isomerizing): BJL90_02950.
2. D-Glucosamine 6-phosphate <=> alpha-D-Glucosamine 1-phosphate. alpha-D-Glucosamine 1-phosphate <=> D-Glucosamine 6-phosphate (R02060, EC 5.4.2.10). Catalysed by phosphoglucosamine mutase: BJL90_02955.
3. alpha-D-Glucosamine 1-phosphate => N-Acetyl-alpha-D-glucosamine 1-phosphate. Acetyl-CoA + alpha-D-Glucosamine 1-phosphate <=> CoA + N-Acetyl-alpha-D-glucosamine 1-phosphate (R05332, EC 2.3.1.157). Catalysed by bifunctional UDP-N-acetylglucosamine pyrophosphorylase / glucosamine-1-phosphate N-acetyltransferase: BJL90_06090.
4. N-Acetyl-alpha-D-glucosamine 1-phosphate => UDP-N-acetyl-alpha-D-glucosamine. UTP + N-Acetyl-alpha-D-glucosamine 1-phosphate <=> Diphosphate + UDP-N-acetyl-alpha-D-glucosamine (R00416, EC 2.7.7.23). Catalysed by bifunctional UDP-N-acetylglucosamine pyrophosphorylase / glucosamine-1-phosphate N-acetyltransferase: BJL90_06090.
5. UDP-N-acetyl-alpha-D-glucosamine => UDP-N-acetyl-3-(1-carboxyvinyl)-D-glucosamine. Phosphoenolpyruvate + UDP-N-acetyl-alpha-D-glucosamine <=> UDP-N-acetyl-3-(1-carboxyvinyl)-D-glucosamine + Orthophosphate (R00660, EC 2.5.1.7). Catalysed by UDP-N-acetylglucosamine 1-carboxyvinyltransferase: BJL90_17160, BJL90_05090, BJL90_06590.
6. UDP-N-acetyl-3-(1-carboxyvinyl)-D-glucosamine => UDP-N-acetylmuramate. UDP-N-acetylmuramate + NAD+ <=> UDP-N-acetyl-3-(1-carboxyvinyl)-D-glucosamine + NADH + H+ (R03191, EC 1.3.1.98). Catalysed by UDP-N-acetylmuramate dehydrogenase: BJL90_01720. Alternatively: UDP-N-acetylmuramate + NADP+ <=> UDP-N-acetyl-3-(1-carboxyvinyl)-D-glucosamine + NADPH + H+ (R03192, EC 1.3.1.98). Catalysed by UDP-N-acetylmuramate dehydrogenase: BJL90_01720.

UDP-Glc biosynthesis, Glc => UDP-Glc (module M00549, complete in this genome)
1. alpha-D-Glucose => alpha-D-Glucose 6-phosphate. ATP + alpha-D-Glucose <=> ADP + alpha-D-Glucose 6-phosphate (R01786, EC 2.7.1.2). Catalysed by glucokinase: BJL90_08905.
2. alpha-D-Glucose 6-phosphate <=> D-Glucose 1-phosphate. D-Glucose 1-phosphate <=> alpha-D-Glucose 6-phosphate (R00959, EC 5.4.2.2). Catalysed by phosphoglucomutase: BJL90_06815.
3. D-Glucose 1-phosphate <=> UDP-glucose. UTP + D-Glucose 1-phosphate <=> Diphosphate + UDP-glucose (R00289, EC 2.7.7.9). Catalysed by UTP--glucose-1-phosphate uridylyltransferase: BJL90_06325, BJL90_06725.

UDP-GlcA/GalA biosynthesis, UDP-Glc => UDP-GlcA => UDP-GalA (module M00999, complete in this genome)
1. UDP-glucose => UDP-glucuronate. UDP-glucose + H2O + 2 NAD+ <=> UDP-glucuronate + 2 NADH + 2 H+ (R00286, EC 1.1.1.22). Catalysed by UDPglucose 6-dehydrogenase: BJL90_06715.
2. UDP-glucuronate <=> UDP-D-galacturonate (R01385, EC 5.1.3.6). Catalysed by UDP-glucuronate 4-epimerase: BJL90_06710.

GDP-Man biosynthesis, Man => GDP-Man (module M01015, partly present)
1. D-Mannose => D-Mannose 6-phosphate. Reaction R01326. No gene is listed for this step.
2. D-Mannose 6-phosphate <=> D-Mannose 1-phosphate (R01818, EC 5.4.2.8). Catalysed by mannose-1-phosphate guanylyltransferase / phosphomannomutase: BJL90_08250.
3. D-Mannose 1-phosphate <=> GDP-mannose. GTP + D-Mannose 1-phosphate <=> Diphosphate + GDP-mannose (R00885, EC 2.7.7.13). Catalysed by mannose-1-phosphate guanylyltransferase / phosphomannomutase: BJL90_08250.

Further reactions
- UDP-glucose <=> UDP-alpha-D-galactose (R00291, EC 5.1.3.2). Catalysed by UDP-glucose 4-epimerase: BJL90_20325.
- UDP-N-acetyl-alpha-D-glucosamine <=> UDP-N-acetyl-D-mannosamine (R00420, EC 5.1.3.14). Catalysed by UDP-N-acetylglucosamine 2-epimerase (non-hydrolysing): BJL90_06515.
- Chitin => N-Acetyl-D-glucosamine. Chitin + H2O <=> N-Acetyl-D-glucosamine + Chitin (R01206, EC 3.2.1.14). Catalysed by chitinase: BJL90_13765.
- Chitin => Chitobiose. Chitin + H2O <=> Chitobiose + Chitin (R02334, EC 3.2.1.14). Catalysed by chitinase: BJL90_13765.
- Chitobiose => N-Acetyl-D-glucosamine. Chitobiose + H2O <=> 2 N-Acetyl-D-glucosamine (R00022, EC 3.2.1.52). Catalysed by beta-N-acetylhexosaminidase: BJL90_11045.
- alpha-D-Glucose 6-phosphate <=> beta-D-Fructose 6-phosphate (R02740, EC 5.3.1.9). Catalysed by glucose-6-phosphate isomerase: BJL90_09920.
- alpha-D-Glucose 6-phosphate <=> D-Fructose 6-phosphate (R13199, EC 5.3.1.9). Catalysed by glucose-6-phosphate isomerase: BJL90_09920.
- D-Glucose 1-phosphate <=> ADP-glucose. ATP + D-Glucose 1-phosphate <=> Diphosphate + ADP-glucose (R00948, EC 2.7.7.27). Catalysed by glucose-1-phosphate adenylyltransferase: BJL90_02320, BJL90_02325.
- D-Fructose => D-Fructose 6-phosphate. ATP + D-Fructose <=> ADP + D-Fructose 6-phosphate (R00760, EC 2.7.1.4). Catalysed by fructokinase: BJL90_00110.

Other genes on the map
- BJL90_14620: UDP-N-acetyl-D-glucosamine dehydrogenase [K13015; EC 1.1.1.136]
- BJL90_06675: UDP-N-acetyl-D-galactosamine dehydrogenase [K02474; EC 1.1.1.136, 1.1.1.-]
- BJL90_07005: UDP-N-acetylglucosamine 4,6-dehydratase (inverting) [K15894; EC 4.2.1.115]
- BJL90_07040: UDP-2,4-diacetamido-2,4, 6-trideoxy-beta-L-altropyranose hydrolase [K15897; EC 3.6.1.57]
- BJL90_07025: pseudaminic acid synthase [K15898; EC 2.5.1.97]
- BJL90_21235: UDP-N-acetyl-D-glucosamine 2-epimerase, UDP-hydrolysing [K18429; EC 3.2.1.184]
- BJL90_06970: UDP-N-acetyl-D-glucosamine 2-epimerase, UDP-hydrolysing [K18429; EC 3.2.1.184]
- BJL90_06975: N-acetylneuraminate synthase [K18430; EC 2.5.1.101]
- BJL90_21210: flagellar modification protein B [K18431; EC 2.7.7.82]
- BJL90_06925: perosamine synthetase [K13010; EC 2.6.1.102]
- BJL90_07045: UDP-4-amino-4,6-dideoxy-N-acetyl-beta-L-altrosamine transaminase [K13010; EC 2.6.1.102]
- BJL90_21240: aminotransferase DegT [K13010; EC 2.6.1.102]

Modules complete in this genome
- UDP-Glc biosynthesis, Glc => UDP-Glc (M00549)
- UDP-GlcNAc biosynthesis, prokaryotes, Fru-6P => UDP-GlcNAc (M00909)
- UDP-MurNAc biosynthesis, Fru-6P => UDP-MurNAc (M00995)
- UDP-GlcA/GalA biosynthesis, UDP-Glc => UDP-GlcA => UDP-GalA (M00999)
